A KEGG organism pathway
Organism: Lautropia mirabilis (Prokaryotes > Bacteria > Betaproteobacteria > Lautropia)
Genes are placed on KEGG's reference pathway by orthology. The organism may not use every step.
Only part of this genome's gene assignments is listed here.

[Reaction sequence 1]
1. Tetrahydrofolate <=> 5,10-Methylenetetrahydrofolate. 5,10-Methylenetetrahydrofolate + Glycine + H2O <=> Tetrahydrofolate + L-Serine (R00945, EC 2.1.2.1). Catalysed by glycine hydroxymethyltransferase: glyA2 (NCTC12852_02579).
2. 5,10-Methylenetetrahydrofolate <=> 5,10-Methenyltetrahydrofolate. 5,10-Methylenetetrahydrofolate + NADP+ <=> 5,10-Methenyltetrahydrofolate + NADPH (R01220, EC 1.5.1.5). Catalysed by methylenetetrahydrofolate dehydrogenase (NADP+) / methenyltetrahydrofolate cyclohydrolase: folD (NCTC12852_02006).
3. 5,10-Methenyltetrahydrofolate <=> 10-Formyltetrahydrofolate. 5,10-Methenyltetrahydrofolate + H2O <=> 10-Formyltetrahydrofolate + H+ (R01655, EC 3.5.4.9). Catalysed by methylenetetrahydrofolate dehydrogenase (NADP+) / methenyltetrahydrofolate cyclohydrolase: folD.
4. 10-Formyltetrahydrofolate <=> Tetrahydrofolate. Tetrahydrofolate + Formate + ATP <=> ADP + Orthophosphate + 10-Formyltetrahydrofolate (R00943, EC 6.3.4.3). Catalysed by formate--tetrahydrofolate ligase: fhs (NCTC12852_02049).

[Reaction sequence 2]
1. Choline => Betaine aldehyde. Choline + Acceptor <=> Betaine aldehyde + Reduced acceptor (R01025, EC 1.1.99.1). Catalysed by choline dehydrogenase: betA (NCTC12852_00558).
2. Betaine aldehyde => Betaine. Betaine aldehyde + NAD+ + H2O <=> Betaine + NADH + 2 H+ (R02565, EC 1.2.1.8). Catalysed by betaine-aldehyde dehydrogenase: betB (NCTC12852_00559). Alternatively: Betaine aldehyde + NADP+ + H2O <=> Betaine + NADPH + 2 H+ (R02566, EC 1.2.1.8). Catalysed by betaine-aldehyde dehydrogenase: betB.

[Reaction sequence 3 (genes listed for only part of it)]
1. L-Methionine => S-Adenosyl-L-methionine. Orthophosphate + Diphosphate + S-Adenosyl-L-methionine <=> ATP + L-Methionine + H2O (R00177, EC 2.5.1.6). Catalysed by S-adenosylmethionine synthetase: metK (NCTC12852_00328).
2. S-Adenosyl-L-methionine => S-Adenosyl-L-homocysteine. Reaction R04858.
3. S-Adenosyl-L-homocysteine => L-Homocysteine. S-Adenosyl-L-homocysteine + H2O <=> Adenosine + L-Homocysteine (R00192, EC 3.13.2.1). Catalysed by adenosylhomocysteinase: ahcY (NCTC12852_00329).
4. L-Serine + L-Homocysteine => L-Cystathionine. Reaction R01290.

[Further reactions]
- 5-Methyltetrahydrofolate <=> Tetrahydrofolate. 5-Methyltetrahydrofolate + L-Homocysteine <=> Tetrahydrofolate + L-Methionine (R00946, EC 2.1.1.13). Catalysed by 5-methyltetrahydrofolate--homocysteine methyltransferase: metH (NCTC12852_00477).
- Tetrahydrofolate <=> 5,10-Methylenetetrahydrofolate. [Protein]-S8-aminomethyldihydrolipoyllysine + Tetrahydrofolate <=> Dihydrolipoylprotein + 5,10-Methylenetetrahydrofolate + Ammonia (R04125, EC 2.1.2.10). Catalysed by glycine cleavage system T protein (aminomethyltransferase): gcvT (NCTC12852_00987).
- 5,10-Methylenetetrahydrofolate <=> Dihydrofolate. dUMP + 5,10-Methylenetetrahydrofolate <=> Dihydrofolate + dTMP (R02101, EC 2.1.1.45). Catalysed by thymidylate synthase: thyA (NCTC12852_01450).
- Dihydrofolate <=> Tetrahydrofolate. Tetrahydrofolate + NAD+ <=> Dihydrofolate + NADH + H+ (R00936, EC 1.5.1.3). Catalysed by dihydrofolate reductase: folA (NCTC12852_01449).
- Dihydrofolate <=> Tetrahydrofolate. Tetrahydrofolate + NADP+ <=> Dihydrofolate + NADPH + H+ (R00939, EC 1.5.1.3). Catalysed by dihydrofolate reductase: folA.
- 5,10-Methylenetetrahydrofolate => 5-Methyltetrahydrofolate. 5-Methyltetrahydrofolate + NAD+ <=> 5,10-Methylenetetrahydrofolate + NADH + H+ (R07168, EC 1.5.1.54). Catalysed by methylenetetrahydrofolate reductase (NADH): metF (NCTC12852_00331).
- 5,10-Methenyltetrahydrofolate => Folinic acid. Folinic acid <=> 5,10-Methenyltetrahydrofolate + H2O (R02300, EC 2.1.2.10). Catalysed by glycine cleavage system T protein (aminomethyltransferase): gcvT.
- Folinic acid => 5,10-Methenyltetrahydrofolate. ATP + Folinic acid + H+ <=> ADP + Orthophosphate + 5,10-Methenyltetrahydrofolate (R02301, EC 6.3.3.2). Catalysed by 5-formyltetrahydrofolate cyclo-ligase: ygfA (NCTC12852_00334).
- 5,10-Methenyltetrahydrofolate => Tetrahydrofolate. 5'-Phosphoribosylglycinamide + 5,10-Methenyltetrahydrofolate + H2O <=> 5'-Phosphoribosyl-N-formylglycinamide + Tetrahydrofolate (R04326, EC 2.1.2.2). Catalysed by phosphoribosylglycinamide formyltransferase 1: purN (NCTC12852_02242).
- 10-Formyltetrahydrofolate => Tetrahydrofolate. 10-Formyltetrahydrofolate + H2O <=> Formate + Tetrahydrofolate (R00944, EC 3.5.1.10). Catalysed by formyltetrahydrofolate deformylase: purU (NCTC12852_01249).
- 10-Formyltetrahydrofolate <=> Tetrahydrofolate. 10-Formyltetrahydrofolate + 5'-Phosphoribosylglycinamide <=> Tetrahydrofolate + 5'-Phosphoribosyl-N-formylglycinamide (R04325, EC 2.1.2.2). Catalysed by phosphoribosylglycinamide formyltransferase 1: purN.
- 10-Formyltetrahydrofolate <=> Tetrahydrofolate. 10-Formyltetrahydrofolate + 1-(5'-Phosphoribosyl)-5-amino-4-imidazolecarboxamide <=> Tetrahydrofolate + 1-(5'-Phosphoribosyl)-5-formamido-4-imidazolecarboxamide (R04560, EC 2.1.2.3). Catalysed by phosphoribosylaminoimidazolecarboxamide formyltransferase / IMP cyclohydrolase: purH (NCTC12852_02458).
- Folate => Tetrahydrofolate. Tetrahydrofolate + 2 NAD+ <=> Folate + 2 NADH + 2 H+ (R00937, EC 1.5.1.3). Catalysed by dihydrofolate reductase: folA.
- Folate => Tetrahydrofolate. Tetrahydrofolate + 2 NADP+ <=> Folate + 2 NADPH + 2 H+ (R00940, EC 1.5.1.3). Catalysed by dihydrofolate reductase: folA.
- Folate <=> Dihydrofolate. Dihydrofolate + NAD+ <=> Folate + NADH + H+ (R02235, EC 1.5.1.3). Catalysed by dihydrofolate reductase: folA.
- Folate <=> Dihydrofolate. Dihydrofolate + NADP+ <=> Folate + NADPH + H+ (R02236, EC 1.5.1.3). Catalysed by dihydrofolate reductase: folA.

[Other genes on the map]
- gcvP (NCTC12852_00988): Glycine dehydrogenase [decarboxylating] [K00281; EC 1.4.4.2]
- lpdA (NCTC12852_01582): Dihydrolipoyl dehydrogenase [K00382; EC 1.8.1.4]
- lpdG (NCTC12852_01822): Dihydrolipoamide dehydrogenase [K00382; EC 1.8.1.4]
- gcvH (NCTC12852_00989): Glycine cleavage system H protein [K02437]

This pathway is One carbon pool by folate - Lautropia mirabilis.
KEGG pathway lmir00670
Class: Metabolism > Metabolism of cofactors and vitamins

[Modules complete in this genome]
- C1-unit interconversion, prokaryotes (M00140)
- Betaine biosynthesis, choline => betaine (M00555)
- Glycine cleavage system (M00621)
